# DNA damage response > nucleotide excision repair (NER) > multi-functional TFIIh complex > core module > subunit TFB1

Organism: Zostera marina
Source: MapMan bin assignment (PLAZA 5.0)

Genes assigned to this bin (1):
- Zosma05g26610

Identifier: 14.6.3.2.4
Parent bin: DNA damage response > nucleotide excision repair (NER) > multi-functional TFIIh complex > core module
